# Taurine and hypotaurine metabolism - Pseudomonas khavaziana
KEGG pathway pkv00430
Organism: Pseudomonas khavaziana (Prokaryotes > Bacteria > other Gammaproteobacteria > Pseudomonas)
Derived from the reference map by orthology, which does not show that the pathway is active here.
Only part of this genome's gene assignments is listed here.
Class: Metabolism > Metabolism of other amino acids

Reactions:
- Acetyl-CoA <=> Acetyl phosphate. Acetyl-CoA + Orthophosphate <=> CoA + Acetyl phosphate (R00230, EC 2.3.1.8). Catalysed by phosphate acetyltransferase: pta (QYQ93_04745).
- Taurine => 5-L-Glutamyl-taurine. (5-L-Glutamyl)-peptide + Taurine <=> Peptide + 5-L-Glutamyl-taurine (R01687, EC 2.3.2.2). Catalysed by gamma-glutamyltranspeptidase / glutathione hydrolase: ggt (QYQ93_04450), ggt (QYQ93_13750).
- Taurine => Aminoacetaldehyde + Sulfite. Taurine + 2-Oxoglutarate + Oxygen <=> Sulfite + Aminoacetaldehyde + Succinate + CO2 (R05320, EC 1.14.11.17). Catalysed by taurine dioxygenase: tauD (QYQ93_02195).
